L-homocysteine biosynthesis in Paenibacillus cremeus

Class: Amino-acid biosynthesis. Proteins placed by automatic annotation (unreviewed entries).

Sub-pathway: L-homocysteine from S-adenosyl-L-homocysteine
Step 1 of 1: adenosylhomocysteinase (EC 3.13.2.1). Genes: ahcY (FPZ49_12780, A0A559KBV5)
  S-adenosyl-L-homocysteine + H2O = L-homocysteine + adenosine [RHEA:21708]
